Pyridoxal 5'-phosphate biosynthesis in Lachancea thermotolerans CBS 6340

Class: Cofactor biosynthesis. Proteins placed by automatic annotation (unreviewed entries).

Member: pyridoxal 5'-phosphate synthase (glutamine hydrolyzing) (EC 4.3.3.6). Genes: KLTH0D05258g (C5DGH0)
  aldehydo-D-ribose 5-phosphate + D-glyceraldehyde 3-phosphate + L-glutamine = pyridoxal 5'-phosphate + L-glutamate + phosphate + 3 H2O + H(+) [RHEA:31507]
